Integrated stress response (ISR) signaling pathway - Thermaerobacter marianensis
KEGG pathway tmr04156
Organism: Thermaerobacter marianensis (Prokaryotes > Bacteria > Clostridia > Thermaerobacter)
The steps and any description are KEGG's general ones. This genome's genes are matched to them by orthology.
Class: Cellular Processes > Cell growth and death

## Genes
Tmar_R0020: tRNA-Met [K14230]
Tmar_R0057: tRNA-Met [K14230]
Tmar_2185: chaperone protein DnaK [K04043]
Tmar_0279: chaperonin GroEL [K04077; EC 5.6.1.7]
